A KEGG organism pathway
Organism: Methylobacter sp. S3L5C (Prokaryotes > Bacteria > other Gammaproteobacteria > Methylobacter)
The steps and any description are KEGG's general ones. This genome's genes are matched to them by orthology.

Reaction sequence 1:
1. Pyruvate + Thiamin diphosphate => 2-(alpha-Hydroxyethyl)thiamine diphosphate. Pyruvate + Thiamin diphosphate <=> 2-(alpha-Hydroxyethyl)thiamine diphosphate + CO2 (R00014, EC 1.2.4.1). Catalysed by pyruvate dehydrogenase E1 component: aceE (KKZ03_02750).
2. 2-(alpha-Hydroxyethyl)thiamine diphosphate + Enzyme N6-(lipoyl)lysine <=> [Dihydrolipoyllysine-residue acetyltransferase] S-acetyldihydrolipoyllysine + Thiamin diphosphate (R03270, EC 1.2.4.1). Catalysed by pyruvate dehydrogenase E1 component: aceE.
3. [Dihydrolipoyllysine-residue acetyltransferase] S-acetyldihydrolipoyllysine => Acetyl-CoA + Enzyme N6-(dihydrolipoyl)lysine. Acetyl-CoA + Enzyme N6-(dihydrolipoyl)lysine <=> CoA + [Dihydrolipoyllysine-residue acetyltransferase] S-acetyldihydrolipoyllysine (R02569, EC 2.3.1.12). Catalysed by pyruvate dehydrogenase E2 component (dihydrolipoyllysine-residue acetyltransferase): KKZ03_02755.
* Alternative to steps 1-3: Pyruvate => Acetyl-CoA. Pyruvate + CoA + NAD+ <=> Acetyl-CoA + CO2 + NADH + H+ (R00209, EC 1.2.1.104). Catalysed by pyruvate dehydrogenase E1 component: aceE; dihydrolipoyl dehydrogenase: lpdA (KKZ03_02760), lpdA (KKZ03_14555), lpdA (KKZ03_14815); pyruvate dehydrogenase E2 component (dihydrolipoyllysine-residue acetyltransferase): KKZ03_02755. Alternatively: 2 Reduced ferredoxin + Acetyl-CoA + CO2 + 2 H+ <=> 2 Oxidized ferredoxin + Pyruvate + CoA (R01196, EC 1.2.7.1). Catalysed by pyruvate-ferredoxin/flavodoxin oxidoreductase: nifJ (KKZ03_21290). Alternatively: Pyruvate + CoA + Oxidized flavodoxin <=> Acetyl-CoA + CO2 + Reduced flavodoxin (R10866, EC 1.2.8.1). Catalysed by pyruvate-ferredoxin/flavodoxin oxidoreductase: nifJ.
4. Enzyme N6-(dihydrolipoyl)lysine <=> Enzyme N6-(lipoyl)lysine. Enzyme N6-(dihydrolipoyl)lysine + NAD+ <=> Enzyme N6-(lipoyl)lysine + NADH + H+ (R07618, EC 1.8.1.4). Catalysed by dihydrolipoyl dehydrogenase: lpdA.

Reaction sequence 2:
1. Octanoyl-[acp] => [Lipoyl-carrier protein E2]-N6-octanoyl-L-lysine. Octanoyl-[acp] + Lipoyl-carrier protein E2 <=> [Lipoyl-carrier protein E2]-N6-octanoyl-L-lysine + Acyl-carrier protein (R12427, EC 2.3.1.181). Catalysed by lipoyl(octanoyl) transferase: lipB (KKZ03_08965).
2. [Lipoyl-carrier protein E2]-N6-octanoyl-L-lysine => Enzyme N6-(dihydrolipoyl)lysine. [Lipoyl-carrier protein E2]-N6-octanoyl-L-lysine + [Fe-S] cluster scaffold protein carrying a [4Fe-4S]2+ cluster + 2 S-Adenosyl-L-methionine + 2 Reduced [2Fe-2S] ferredoxin + 8 H+ <=> Enzyme N6-(dihydrolipoyl)lysine + [Fe-S] cluster scaffold protein + 2 Hydrogen sulfide + 4 Fe2+ + 2 L-Methionine + 2 5'-Deoxyadenosine + 2 Oxidized [2Fe-2S] ferredoxin (R12423, EC 2.8.1.8). Catalysed by lipoyl synthase: lipA (KKZ03_08970).
3. From the substrate of step 1: Octanoyl-[acp] => [Glycine cleavage system H]-N6-octanoyl-L-lysine. Octanoyl-[acp] + Glycine cleavage system H <=> [Glycine cleavage system H]-N6-octanoyl-L-lysine + Acyl-carrier protein (R12428, EC 2.3.1.181). Catalysed by lipoyl(octanoyl) transferase: lipB.
4. [Glycine cleavage system H]-N6-octanoyl-L-lysine => Dihydrolipoylprotein. [Glycine cleavage system H]-N6-octanoyl-L-lysine + [Fe-S] cluster scaffold protein carrying a [4Fe-4S]2+ cluster + 2 S-Adenosyl-L-methionine + 2 Reduced [2Fe-2S] ferredoxin + 8 H+ <=> Dihydrolipoylprotein + [Fe-S] cluster scaffold protein + 2 Hydrogen sulfide + 4 Fe2+ + 2 L-Methionine + 2 5'-Deoxyadenosine + 2 Oxidized [2Fe-2S] ferredoxin (R12424, EC 2.8.1.8). Catalysed by lipoyl synthase: lipA.

Reaction sequence 3:
1. Glycine + Lipoylprotein <=> [Protein]-S8-aminomethyldihydrolipoyllysine + CO2 (R03425, EC 1.4.4.2). Catalysed by glycine cleavage system P protein (glycine dehydrogenase): gcvP (KKZ03_00575).
2. [Protein]-S8-aminomethyldihydrolipoyllysine + Tetrahydrofolate <=> Dihydrolipoylprotein + 5,10-Methylenetetrahydrofolate + Ammonia (R04125, EC 2.1.2.10). Catalysed by glycine cleavage system T protein (aminomethyltransferase): gcvT (KKZ03_00580).
3. Dihydrolipoylprotein <=> Lipoylprotein. Dihydrolipoylprotein + NAD+ <=> Lipoylprotein + NADH + H+ (R03815, EC 1.8.1.4). Catalysed by dihydrolipoyl dehydrogenase: lpdA.
4. From the substrate of step 2: Glycine + Tetrahydrofolate => Ammonia + 5,10-Methylenetetrahydrofolate. Glycine + Tetrahydrofolate + NAD+ <=> 5,10-Methylenetetrahydrofolate + Ammonia + CO2 + NADH + H+ (R01221, EC 1.4.1.27). Catalysed by glycine cleavage system P protein (glycine dehydrogenase): gcvP; dihydrolipoyl dehydrogenase: lpdA; glycine cleavage system T protein (aminomethyltransferase): gcvT; glycine cleavage system H protein: gcvH (KKZ03_17615).

Further reactions:
* 2-Oxoglutarate + Thiamin diphosphate => 3-Carboxy-1-hydroxypropyl-ThPP. 2-Oxoglutarate + Thiamin diphosphate <=> 3-Carboxy-1-hydroxypropyl-ThPP + CO2 (R00621, EC 1.2.4.2). Catalysed by 2-oxoglutarate dehydrogenase E1 component: KKZ03_14805.
* 3-Carboxy-1-hydroxypropyl-ThPP + Enzyme N6-(lipoyl)lysine <=> [Dihydrolipoyllysine-residue succinyltransferase] S-succinyldihydrolipoyllysine + Thiamin diphosphate (R03316, EC 1.2.4.2). Catalysed by 2-oxoglutarate dehydrogenase E1 component: KKZ03_14805.
* [Dihydrolipoyllysine-residue succinyltransferase] S-glutaryldihydrolipoyllysine => Enzyme N6-(dihydrolipoyl)lysine + Glutaryl-CoA. Glutaryl-CoA + Enzyme N6-(dihydrolipoyl)lysine <=> CoA + [Dihydrolipoyllysine-residue succinyltransferase] S-glutaryldihydrolipoyllysine (R02571, EC 2.3.1.61). Catalysed by 2-oxoglutarate dehydrogenase E2 component (dihydrolipoamide succinyltransferase): odhB (KKZ03_14810).
* [Dihydrolipoyllysine-residue succinyltransferase] S-succinyldihydrolipoyllysine => Succinyl-CoA + Enzyme N6-(dihydrolipoyl)lysine. Succinyl-CoA + Enzyme N6-(dihydrolipoyl)lysine <=> CoA + [Dihydrolipoyllysine-residue succinyltransferase] S-succinyldihydrolipoyllysine (R02570, EC 2.3.1.61). Catalysed by 2-oxoglutarate dehydrogenase E2 component (dihydrolipoamide succinyltransferase): odhB.

The pathway described above: Lipoic acid metabolism - Methylobacter sp. S3L5C
KEGG pathway mesl00785
Class: Metabolism > Metabolism of cofactors and vitamins

Modules complete in this genome:
* Glycine cleavage system (M00621)
* Pyruvate oxidation, pyruvate => acetyl-CoA (M00307)
* Lipoic acid biosynthesis, plants and bacteria, octanoyl-ACP => dihydrolipoyl-E2/H (M00881)
